One subsystem of AGORA2 Escherichia sp 4 1 40B, a genome-scale metabolic model of Escherichia sp 4 1 40B, version 2.01: 3 reactions and 6 genes.

- 2 proton + 2 superoxide -> Hydrogen peroxide + O2 in the cytosol. Superoxide Dismutase (EC 1.15.1.1), encoded by 457401.3.peg.403 or 457401.3.peg.415 or 457401.3.peg.4490.
- Hydrogen peroxide + Reduced thioredoxin -> 2 Water + Oxidized thioredoxin in the cytosol. hydrogen peroxide reductase (thioredoxin) (EC 1.11.1.7), encoded by 457401.3.peg.4566.
- 2 Hydrogen peroxide -> 2 Water + O2 in the cytosol. Hydrogen-Peroxide:Hydrogen-Peroxide Oxidoreductase Ec:1.11.1.6, encoded by 457401.3.peg.327 or 457401.3.peg.4451.

Subsystem: ROS detoxification